EMBL GEMs Actinomyces marimammalium DSM 15383: Fatty Acid Metabolism
Organism: Actinomyces marimammalium DSM 15383
6 reactions.
The model file names no subsystems; reactions are grouped by the subsystem or pathway that their identifiers have in BiGG, VMH, KEGG or MetaCyc, so a group may be only a fragment of its pathway.

reaction | equation | compartment | EC | gene rule | PMID
Fatty acid synthase  n C120 | Decanoate (n-C10:0) + 3 H+ + Malonyl-CoA + 2 NADPH → CO2 + CoA + Dodecanoate (n-C12:0) + H2O + 2 NADP+ | cytosol | 2.3.1.85 | - | -
Fatty acid synthase  n C140 | Dodecanoate (n-C12:0) + 3 H+ + Malonyl-CoA + 2 NADPH → CO2 + CoA + H2O + 2 NADP+ + Tetradecanoate (n-C14:0) | cytosol | 2.3.1.85 | - | -
Fatty acid oxidation (tetradecanoate) | ATP + 7 CoA + 6 FAD + 6 H2O + 6 NAD+ + Tetradecanoate (n-C14:0) → 7 Acetyl-CoA + AMP + 6 FADH2 + 6 H+ + 6 NADH + Diphosphate | cytosol | - | - | -
Fatty acid synthase  n C160 | 3 H+ + Malonyl-CoA + 2 NADPH + Tetradecanoate (n-C14:0) → CO2 + CoA + H2O + Hexadecanoate (n-C16:0) + 2 NADP+ | cytosol | 2.3.1.85 | - | -
Fatty acid synthase  n C180 | 3 H+ + Hexadecanoate (n-C16:0) + Malonyl-CoA + 2 NADPH → CO2 + CoA + H2O + 2 NADP+ + Octadecanoate (n-C18:0) | cytosol | 2.3.1.85 | - | -
FAS200 | 3 H+ + Malonyl-CoA + 2 NADPH + Octadecanoate (n-C18:0) → CO2 + CoA + H2O + 2 NADP+ + Arachidic acid | cytosol | - | - | -